Acylcarnitine 3-Hydroxytetradeca-4,6,8-trienoylcarnitine (SMP0124205, PW125661)

Organism: Homo sapiens
Category: Metabolite Pathway / Metabolic

Summary:
3-Hydroxytetradeca-4,6,8-trienoylcarnitine is an acylcarnitine. The general role of acylcarnitines is to transport acyl-groups, organic acids and fatty acids, from the cytoplasm into the mitochondria so that they can be broken down to produce energy. As part of this process, 3-hydroxytetradeca-4,6,8-trienoic acid is first transported into the cell via the long-chain fatty acid transport protein 1 (FATP1). Once inside the cell it undergoes a reaction to form an acyl-CoA derivative called 3-hydroxytetradeca-4,6,8-trienoyl-CoA. This reaction is facilitated by the long-chain fatty-acid CoA ligase 1 protein, which adds a CoA moiety to appropriate acyl groups. Many acyl-CoA groups will then further react with other zwitterionic compounds such as carnitine (to form acylcarnitines) and amino acids (to form acyl amides). The carnitine needed to form acylcarnitines inside the cell is transported into the cell by the organic cation/carnitine transporter 2. In forming an acylcarnitine derivative, 3-hydroxytetradeca-4,6,8-trienoyl-CoA reacts with L-carnitine to form 3-hydroxytetradeca-4,6,8-trienoylcarnitine. This reaction is catalyzed by carnitine O-palmitoyltransferase. This enzyme resides in the mitochondrial outer membrane. While this reaction takes place, the 3-hydroxytetradeca-4,6,8-trienoylcarnitine is moved into the mitochondrial intermembrane space. Following the reaction, the newly synthesized acylcarnitine is transported into the mitochondrial matrix by a mitochondrial carnitine/acylcarnitine carrier protein found in the mitochondrial inner membrane. Once in the matrix, 3-hydroxytetradeca-4,6,8-trienoylcarnitine can react with the carnitine O-palmitoyltransferase 2 enzyme found in the mitochondrial inner membrane to once again form 3-hydroxytetradeca-4,6,8-trienoyl-CoA and L-carnitine. 3-Hydroxytetradeca-4,6,8-trienoyl-CoA then enters into the mitochondrial beta-oxidation pathway to form aceytl-CoA. Acetyl-CoA can go on to enter the TCA cycle, or it can react with L-carnitine to form L-acetylcarnitine in a reaction catalyzed by Carnitine O-acetyltransferase. This reaction can occur in both directions, and L-acetylcarnitine and CoA can react to form acetyl-CoA and L-carnitine in certain circumstances. Finally, acetyl-CoA in the cytosol can be catalyzed by acetyl-CoA carboxylase 1 to form malonyl-CoA, which inhibits the action of carnitine O-palmitoyltransferase 1, thereby preventing 3-hydroxytetradeca-4,6,8-trienoylcarnitine from forming and thereby preventing it from being transported into the mitochondria.

Reactions among these elements:
1. Malonyl-CoA => Acetyl-CoA + Carbon dioxide; catalysed by Malonyl-CoA decarboxylase, mitochondrial (MLYCD)
2. Acetyl-CoA + L-Carnitine <=> L-Acetylcarnitine + Coenzyme A; catalysed by Carnitine O-acetyltransferase (CRAT)
3. L-Acetylcarnitine + L-Carnitine => Acetyl-CoA + Coenzyme A; catalysed by Carnitine O-acetyltransferase (CRAT)
4. Acetyl-CoA => Malonyl-CoA; catalysed by Acetyl-CoA carboxylase 1 (ACACA)

Proteins:
Carnitine O-palmitoyltransferase 1, liver isoform (CPT1A, P50416); Long-chain fatty acid transport protein 1 (SLC27A1, Q6PCB7); Mitochondrial carnitine/acylcarnitine carrier protein (SLC25A20, O43772); Long-chain-fatty-acid--CoA ligase 1 (ACSL1, P33121); Acetyl-CoA carboxylase 1 (ACACA, Q13085); Malonyl-CoA decarboxylase, mitochondrial (MLYCD, O95822); Carnitine O-palmitoyltransferase 2, mitochondrial (CPT2, P23786); Carnitine O-acetyltransferase (CRAT, P43155); Transporter

Genes in the diagram:
SLC22A5

Compounds and other labels in the diagram:
Acetyl-CoA; Adenosine monophosphate; Adenosine triphosphate; Biotin; Carbon dioxide; Coenzyme A; Fatty Acids; L-Acetylcarnitine; L-Carnitine; Magnesium; Malonyl-CoA; Manganese; Pyrophosphate

References:
PMID 1607358, PMID 8584017, PMID 14702039, PMID 12189492, PMID 7892212